Oxidative phosphorylation in Protaetiibacter larvae

Class: Energy metabolism. Proteins placed by automatic annotation (unreviewed entries).

Member: cytochrome-c oxidase (EC 7.1.1.9). Genes: ctaD (FLP23_08220, A0A5C1Y9Y5)
  4 Fe(II)-[cytochrome c] + O2 + 8 H(+)(in) = 4 Fe(III)-[cytochrome c] + 2 H2O + 4 H(+)(out) [RHEA:11436]
